Organism: Streptococcus pseudoporcinus LQ 940-04. Proteins placed by automatic annotation (unreviewed entries).

Sub-pathway: D-ribose 5-phosphate from D-ribulose 5-phosphate (non-oxidative stage)
Step 1 of 1: ribose-5-phosphate isomerase (EC 5.3.1.6). Genes: rpiA (STRPS_1965, G5KAK2)
  aldehydo-D-ribose 5-phosphate = D-ribulose 5-phosphate [RHEA:14657]

Sub-pathway: D-glyceraldehyde 3-phosphate and beta-D-fructose 6-phosphate from D-ribose 5-phosphate and D-xylulose 5-phosphate (non-oxidative stage)
Step 2 of 3: transaldolase (EC 2.2.1.2). Genes: fsa (STRPS_1366, G5K7X5)
  D-sedoheptulose 7-phosphate + D-glyceraldehyde 3-phosphate = D-erythrose 4-phosphate + beta-D-fructose 6-phosphate [RHEA:17053]

Pathway: pentose phosphate pathway (carbohydrate degradation) in Streptococcus pseudoporcinus LQ 940-04.
